One subsystem of EMBL GEMs Desulfovibrio vulgaris str Miyazaki F, a genome-scale metabolic model of Desulfovibrio vulgaris str Miyazaki F: 59 reactions and 29 genes.
The model file names no subsystems; reactions are grouped by the subsystem or pathway that their identifiers have in BiGG, VMH, KEGG or MetaCyc, so a group may be only a fragment of its pathway.

reaction | equation | compartment | EC | gene rule | PMID
3-deoxy -D-manno-octulosonic -acid 8-phosphate synthase | D-Arabinose 5-phosphate + H2O + Phosphoenolpyruvate → 3-Deoxy-D-manno-octulosonate 8-phosphate + Phosphate | cytosol | 2.5.1.55 | WP_012611581.1 | -
3-deoxy-manno-octulosonate-8-phosphatase | H2O + 3-Deoxy-D-manno-octulosonate 8-phosphate → 3-Deoxy-D-manno-2-octulosonate + Phosphate | cytosol | 3.1.3.45 | WP_012611580.1 | -
3-deoxy-manno-octulosonate cytidylyltransferase | CTP + 3-Deoxy-D-manno-2-octulosonate → CMP-3-deoxy-D-manno-octulosonate + Diphosphate | cytosol | 2.7.7.38 | WP_015946004.1 | -
3-deoxy-D-manno-octulosonic acid transferase | CMP-3-deoxy-D-manno-octulosonate + 2,3,2'3'-Tetrakis(beta-hydroxymyristoyl)-D-glucosaminyl-1,6-beta-D-glucosamine 1,4'-bisphosphate → CMP + H+ + KDO-lipid IV(A) | cytosol | 2.4.99.12 | WP_012613383.1 | -
3-deoxy-D-manno-octulosonic acid transferase | CMP-3-deoxy-D-manno-octulosonate + KDO-lipid IV(A) → CMP + H+ + KDO(2)-lipid IV(A) | cytosol | 2.4.99.13 | WP_012613383.1 | -
Endotoxin Synthesis (lauroyl transferase) | Dodecanoyl-ACP (n-C12:0ACP) + KDO(2)-lipid IV(A) → Acyl carrier protein + KDO(2)-lipid IV(A) with laurate | cytosol | 2.3.1.241 | WP_012611516.1 | -
UDP-N-acetylglucosamine acyltransferase | (R)-3-Hydroxytetradecanoyl-[acyl-carrier protein] + UDP-N-acetyl-D-glucosamine ⇌ Acyl carrier protein + UDP-3-O-(3-hydroxytetradecanoyl)-N-acetylglucosamine | cytosol | 2.3.1.129 | WP_015946618.1 or (WP_015946618.1 and WP_015946716.1) | -
UDP-2-N-acetylglucose-2,3-diamine acyltransferase | (R)-3-Hydroxytetradecanoyl-[acyl-carrier protein] + UDP-2-N-acetylglucose-2,3-diamine ⇌ Acyl carrier protein + H+ + UDP-3-N-(3-hydroxytetradecanoyl)-2-N-acetylglucosediamine | cytosol | - | WP_015946618.1 | -
UDP-3-N-2-N-acetylglucosediamine deacetylase | H2O + UDP-3-N-(3-hydroxytetradecanoyl)-2-N-acetylglucosediamine → Acetate + UDP-3-N-(3-hydroxytetradecanoyl)-glucose-2,3-diamine | cytosol | - | - | -
UDP-3-N-(3-hydroxymyristoyl)glucosediamine 2-N-acyltransferase | (R)-3-Hydroxytetradecanoyl-[acyl-carrier protein] + UDP-3-N-(3-hydroxytetradecanoyl)-glucose-2,3-diamine → Acyl carrier protein + H+ + UDP-2,3-bis(3-hydroxytetradecanoyl)glucosediamine | cytosol | - | WP_015946617.1 | -
Lipid A disaccaride synthase (glucosediaminyl) | 2,3-Bis(3-hydroxytetradecanoyl)-beta-D-glucosediamine 1-phosphate + UDP-2,3-bis(3-hydroxytetradecanoyl)glucosediamine → H+ + UDP + Lipid A Disaccharide (glucosediaminyl) | cytosol | - | WP_012611295.1 | -
Tetraacyldisaccharide 4'kinase (glucosediaminyl) | ATP + Lipid A Disaccharide (glucosediaminyl) → ADP + H+ + 2,3,2'3'-Tetrakis(beta-hydroxymyristoyl)-D-glucosaminyl-1,6-beta-D-glucosediaminyl 1,4'-bisphosphate | cytosol | - | WP_012612072.1 | -
3-deoxy-D-manno-octulosonic acid transferase (glucosediaminyl) | CMP-3-deoxy-D-manno-octulosonate + 2,3,2'3'-Tetrakis(beta-hydroxymyristoyl)-D-glucosaminyl-1,6-beta-D-glucosediaminyl 1,4'-bisphosphate → CMP + H+ + KDO-lipid IV(A) (glucosediaminyl) | cytosol | - | WP_012613383.1 | -
3-deoxy-D-manno-octulosonic acid transferase (glucosediaminyl) | CMP-3-deoxy-D-manno-octulosonate + KDO-lipid IV(A) (glucosediaminyl) → CMP + H+ + KDO(2)-lipid IV(A) (glucosediaminyl) | cytosol | - | WP_012613383.1 | -
Endotoxin Synthesis (lauroyl transferase) (glucosediaminyl) | Dodecanoyl-ACP (n-C12:0ACP) + KDO(2)-lipid IV(A) (glucosediaminyl) → Acyl carrier protein + KDO(2)-lipid IV(A) with laurate (glucosediaminyl) | cytosol | - | WP_012611516.1 | -
Endotoxin Synthesis (myristoyl transferase) (glucosediaminyl) | Myristoyl-ACP (n-C14:0ACP) + KDO(2)-lipid IV(A) with laurate (glucosediaminyl) → Acyl carrier protein + KDO(2)-lipid (A) (glucosediaminyl) | cytosol | - | - | -
Heptosyltransferase I (LPS core synthesis) (glucosediaminyl) | ADP-L-glycero-D-manno-heptose + KDO(2)-lipid (A) (glucosediaminyl) → ADP + H+ + Heptosyl-kdo2-lipidA (glucosediaminyl) | cytosol | - | - | -
Heptosyltransferase II (LPS core synthesis) (glucosediaminyl) | ADP-L-glycero-D-manno-heptose + Heptosyl-kdo2-lipidA (glucosediaminyl) → ADP + H+ + Heptosyl-heptosyl-kdo2-lipidA (glucosediaminyl) | cytosol | - | WP_015946751.1 | -
Glucosyltransferase (LPS core synthesis) (glucosediamine) (glucosyl-(1->4Hep1)-heptosyl-(1->3)-heptosyl-(1->5)-kdo2-lipidA) | UDPglucose + Heptosyl-heptosyl-kdo2-lipidA (glucosediaminyl) → H+ + UDP + Glucosyl-heptosyl-heptosyl-kdo2-lipidA (glucosediamine) | cytosol | - | WP_015946541.1 | -
Heptosyltransferase (LPS core synthesis) (glucosediamine) (heptosyl-(1->3Hep2)-glucosyl-(1->4Hep1)-heptosyl-(1->3)-heptosyl-(1->5)-kdo2-lipidA) | ADP-L-glycero-D-manno-heptose + Glucosyl-heptosyl-heptosyl-kdo2-lipidA (glucosediamine) → ADP + H+ + Heptosyl-glucosyl-heptosyl-heptosyl-kdo2-lipidA (glucosediamine) | cytosol | - | - | -
Geobacter metallireucens modelified lipid A transport via ABC system (periplasm) | ATP [cytosol] + H2O [cytosol] + Heptosyl-glucosyl-heptosyl-heptosyl-kdo2-lipidA (glucosediamine) [cytosol] → ADP [cytosol] + H+ [cytosol] + Phosphate [cytosol] + Heptosyl-glucosyl-heptosyl-heptosyl-kdo2-lipidA (glucosediamine) [periplasm] | several | - | WP_012611518.1 | -
4-amino-4-deoxy-L-arabinotransferase (LPS lipid A modification, periplasmic face of membrane)) | Undecaprenyl phosphate-4-amino-4-deoxy-L-arabinose + Heptosyl-glucosyl-heptosyl-heptosyl-kdo2-lipidA (glucosediamine) → Undecaprenyl phosphate + 4-Amino-4-deoxy-L-arabinose modified core oligosaccharide lipid A (G. metallireducens, variant 2) | periplasm | - | WP_041727674.1 | -
G. metallireducens core lipid A transport via ABC system (periplasm to extracellular) | ATP [cytosol] + H2O [cytosol] + 4-Amino-4-deoxy-L-arabinose modified core oligosaccharide lipid A (G. metallireducens, variant 2) [periplasm] → ADP [cytosol] + H+ [cytosol] + Phosphate [cytosol] + 4-Amino-4-deoxy-L-arabinose modified core oligosaccharide lipid A (G. metallireducens, variant 2) [extracellular space] | several | - | - | -
Undecaprenyl phosphate transport (cytoplasm to periplasm) | Undecaprenyl phosphate [periplasm] → Undecaprenyl phosphate [cytosol] | several | - | - | -
Galactosyltransferase LPS O antigen biosynthesis | Undecaprenyl phosphate + UDPgalactose → UMP + Undecaprenyl-diphosphate-galactose | cytosol | - | - | -
Rhamnosyl transferase LPS O antigen biosynthesis | DTDP-L-rhamnose + Undecaprenyl-diphosphate-galactose → DTDP + H+ + Undecaprenyl-diphosphate-galactose-rhamnose | cytosol | - | - | -
Mannosyl transferase LPS O antigen biosynthesis | GDP-D-mannose + Undecaprenyl-diphosphate-galactose-rhamnose → GDP + H+ + Undecaprenyl-diphosphate-galactose-rhamnose-mannose | cytosol | - | - | -
Abequosyl transferase LPS O antigen biosynthesis | Undecaprenyl-diphosphate-galactose-rhamnose-mannose + CDP-abequose → CDP + H+ + Undecaprenyl diphosphate galactose-rhamnose-mannose-abequose | cytosol | - | - | -
Undecaprenyl phosphate-L-Ara4FN transferase | Undecaprenyl phosphate + Uridine 5''-diphospho-{beta}-4-deoxy-4-formamido-L-arabinose → Undecaprenyl phosphate-4-amino-4-formyl-L-arabinose + UDP | cytosol | - | WP_012613041.1 | -
Undecaprenyl phosphate-L-Ara4FN formylase | H2O + Undecaprenyl phosphate-4-amino-4-formyl-L-arabinose → Formate + Undecaprenyl phosphate-4-amino-4-deoxy-L-arabinose | cytosol | - | - | -
Transport (cytoplasm to periplasm) | Undecaprenyl phosphate-4-amino-4-deoxy-L-arabinose [cytosol] → Undecaprenyl phosphate-4-amino-4-deoxy-L-arabinose [periplasm] | several | - | - | -
4-amino-4-deoxy-L-arabinotransferase (LPS lipid A modification, periplasmic face of membrane)) | Undecaprenyl phosphate-4-amino-4-deoxy-L-arabinose + Heptosyl-glucosyl-heptosyl-heptosyl-kdo2-lipidA → Undecaprenyl phosphate + 4-Amino-4-deoxy-L-arabinose modified core oligosaccharide lipid A (G. metallireducens, variant 1) | periplasm | - | WP_041727674.1 | -
G. metallireducens core lipid A transport via ABC system (periplasm to extracellular) | ATP [cytosol] + H2O [cytosol] + 4-Amino-4-deoxy-L-arabinose modified core oligosaccharide lipid A (G. metallireducens, variant 1) [periplasm] → ADP [cytosol] + H+ [cytosol] + Phosphate [cytosol] + 4-Amino-4-deoxy-L-arabinose modified core oligosaccharide lipid A (G. metallireducens, variant 1) [extracellular space] | several | - | - | -
UDP-N-2,N-3-di-(3-hydroxyacyl)glucosediamine pyrophosphatase | H2O + UDP-2,3-bis(3-hydroxytetradecanoyl)glucosediamine → 2 H+ + UMP + 2,3-Bis(3-hydroxytetradecanoyl)-beta-D-glucosediamine 1-phosphate | cytosol | - | - | -
UDP-3-O-acetylglucosamine deacetylase | H2O + UDP-3-O-(3-hydroxytetradecanoyl)-N-acetylglucosamine → Acetate + UDP-3-O-(3-hydroxytetradecanoyl)-D-glucosamine | cytosol | 3.5.1.108 | WP_012612577.1 | -
UDP-3-O-(3-hydroxymyristoyl)glucosamine acyltransferase | (R)-3-Hydroxytetradecanoyl-[acyl-carrier protein] + UDP-3-O-(3-hydroxytetradecanoyl)-D-glucosamine → Acyl carrier protein + H+ + UDP-2,3-bis(3-hydroxytetradecanoyl)glucosamine | cytosol | 2.3.1.191 | WP_015946617.1 | -
Lipid A disaccaride synthase | 2,3-Bis(3-hydroxytetradecanoyl)-beta-D-glucosaminyl 1-phosphate + UDP-2,3-bis(3-hydroxytetradecanoyl)glucosamine → H+ + Lipid A Disaccharide + UDP | cytosol | 2.4.1.182 | WP_012611295.1 | -
Tetraacyldisaccharide 4'kinase | ATP + Lipid A Disaccharide → ADP + H+ + 2,3,2'3'-Tetrakis(beta-hydroxymyristoyl)-D-glucosaminyl-1,6-beta-D-glucosamine 1,4'-bisphosphate | cytosol | 2.7.1.130 | WP_012612072.1 | -
UDP-sugar hydrolase | H2O + UDP-2,3-bis(3-hydroxytetradecanoyl)glucosamine → 2 H+ + 2,3-Bis(3-hydroxytetradecanoyl)-beta-D-glucosaminyl 1-phosphate + UMP | cytosol | 3.6.1.54 | - | -
Endotoxin Synthesis (myristoyl transferase) | KDO(2)-lipid IV(A) with laurate + Myristoyl-ACP (n-C14:0ACP) → Acyl carrier protein + KDO(2)-lipid (A) | cytosol | 2.3.1.243 | - | -
Heptosyltransferase I (LPS core synthesis) | ADP-L-glycero-D-manno-heptose + KDO(2)-lipid (A) → ADP + H+ + Heptosyl-kdo2-lipidA | cytosol | 2.4 | WP_012612700.1 | -
Heptosyltransferase II (LPS core synthesis) | ADP-L-glycero-D-manno-heptose + Heptosyl-kdo2-lipidA → ADP + H+ + Heptosyl-heptosyl-kdo2-lipidA | cytosol | 2 | WP_012611400.1 or WP_015946751.1 | -
Glucosyltransferase (LPS core synthesis) (glucosyl-(1->4Hep1)-heptosyl-(1->3)-heptosyl-(1->5)-kdo2-lipidA) | Heptosyl-heptosyl-kdo2-lipidA + UDPglucose → H+ + UDP + Glucosyl-heptosyl-heptosyl-kdo2-lipidA | cytosol | - | WP_015946541.1 | -
Heptosyltransferase (LPS core synthesis) (heptosyl-(1->3Hep2)-glucosyl-(1->4Hep1)-heptosyl-(1->3)-heptosyl-(1->5)-kdo2-lipidA) | ADP-L-glycero-D-manno-heptose + Glucosyl-heptosyl-heptosyl-kdo2-lipidA → ADP + H+ + Heptosyl-glucosyl-heptosyl-heptosyl-kdo2-lipidA | cytosol | - | - | -
Geobacter metallireucens modelified lipid A transport via ABC system (periplasm) | ATP [cytosol] + H2O [cytosol] + Heptosyl-glucosyl-heptosyl-heptosyl-kdo2-lipidA [cytosol] → ADP [cytosol] + H+ [cytosol] + Phosphate [cytosol] + Heptosyl-glucosyl-heptosyl-heptosyl-kdo2-lipidA [periplasm] | several | - | WP_012611518.1 | -
Lipid A transport via ABC system (periplasm) | ATP [cytosol] + H2O [cytosol] + KDO(2)-lipid (A) [cytosol] → ADP [cytosol] + H+ [cytosol] + Phosphate [cytosol] + KDO(2)-lipid (A) [periplasm] | several | - | WP_012611518.1 or WP_049761555.1 | -
Phosphoethanolamine transferase (c-C16:1) | KDO(2)-lipid (A) + Phosphatidylethanolamine (dihexadec-9enoyl, n-C16:1) → 1,2-Diacyl-sn-glycerol (dihexadec-9-enoyl, n-C16:1) + Phosphoethanolamine KDO(2)-lipid (A) | periplasm | - | WP_012613023.1 | -
Phosphoethanolamine lipid A transport via vector (periplasm to extracellular) | Phosphoethanolamine KDO(2)-lipid (A) [periplasm] → Phosphoethanolamine KDO(2)-lipid (A) [extracellular space] | several | - | - | -
Phosphoethanolamine transferase (c-C16:1) | KDO(2)-lipid (A) + Phosphatidylethanolamine (dioctadec-11-enoyl, n-C18:1) → 1,2-Diacyl-sn-glycerol (dioctadec-11-enoyl, n-C18:1) + Phosphoethanolamine KDO(2)-lipid (A) | periplasm | - | WP_012613023.1 | -
Sedoheptulose 7-phosphate isomerase | Sedoheptulose 7-phosphate → D-Glycero-D-manno-heptose 7-phosphate | cytosol | 5.3.1.28 | WP_012611731.1 | -
D-glycero-D-manno-heptose 7-phosphate kinase | ATP + D-Glycero-D-manno-heptose 7-phosphate → ADP + D-Glycero-D-manno-heptose 1,7-bisphosphate + H+ | cytosol | - | WP_012613034.1 or WP_012613160.1 or WP_015945972.1 | -
D-glycero-D-manno-heptose 1,7-bisphosphate phosphatase | D-Glycero-D-manno-heptose 1,7-bisphosphate + H2O → D-Glycero-D-manno-heptose 1-phosphate + Phosphate | cytosol | - | WP_015946750.1 | -
D-glycero-D-manno-hepose 1-phosphate adenyltransferase | ATP + D-Glycero-D-manno-heptose 1-phosphate + H+ → ADP-D-glycero-D-manno-heptose + Diphosphate | cytosol | 2.7.7.70 | WP_012613034.1 or WP_012613160.1 or WP_015945972.1 | -
ADP-D-glycero-D-manno-heptose epimerase | ADP-D-glycero-D-manno-heptose → ADP-L-glycero-D-manno-heptose | cytosol | 5.1.3.20 | WP_012612855.1 | -
UDP-N-acetylglucosamine 3-dehydrogenase, NAD-dependent | NAD+ + UDP-N-acetyl-D-glucosamine ⇌ H+ + NADH + UDP-2-acetamido-2-deoxy-alpha-D-ribo-hexopyranos-3-ulose | cytosol | - | - | -
UDP-2-acetamido-2-deoxy-alpha-D-ribo-hexopyranos-3-ulose 3-aminotransferase | L-Glutamate + UDP-2-acetamido-2-deoxy-alpha-D-ribo-hexopyranos-3-ulose ⇌ 2-Oxoglutarate + UDP-2-N-acetylglucose-2,3-diamine | cytosol | - | WP_012613009.1 | -
UDP-4''-ketopentose:UDP-4-amino-4-deoxy-L-arabinose aminotransferase | L-Glutamate + UDP-4-keto-pyranose ⇌ 2-Oxoglutarate + Uridine 5''-diphospho-{beta}-4-deoxy-4-amino-L-arabinose | cytosol | 2.6.1.87 | WP_012613024.1 or WP_012613029.1 | -
UDP-L-Ara4N formyltransferase | 10-Formyltetrahydrofolate + Uridine 5''-diphospho-{beta}-4-deoxy-4-amino-L-arabinose → H+ + 5,6,7,8-Tetrahydrofolate + Uridine 5''-diphospho-{beta}-4-deoxy-4-formamido-L-arabinose | cytosol | 2.1.2.13 | - | -
UDP-glucuronate C-4'' decarboxylase | NAD+ + UDP-D-glucuronate → CO2 + NADH + UDP-4-keto-pyranose | cytosol | 1.1.1.305 | - | -

Genes: WP_012612855.1, WP_012611516.1, WP_015946541.1, WP_012611518.1, WP_012613034.1, WP_012613160.1, WP_015945972.1, WP_015946750.1, WP_012612700.1, WP_012611400.1, WP_015946751.1, WP_015946004.1, WP_012611580.1, WP_012611581.1, WP_041727674.1, WP_049761555.1, WP_012611295.1, WP_012613383.1, WP_012613023.1, WP_012611731.1, WP_012612072.1, WP_015946617.1, WP_012613009.1, WP_015946618.1, WP_015946716.1, WP_012613024.1, WP_012613029.1, WP_012612577.1, WP_012613041.1

Subsystem: Lipopolysaccharide Biosynthesis / Recycling